Co-factor and vitamine metabolism
Eucalyptus grandis, MapMan bin assignment (MapMan 3, Phytozome 201)

Identifier: 18.1008
Parent bin: Co-factor and vitamine metabolism

Genes assigned to this bin (1):
- pantothenate
